Organism: Secale cereale
Source: MapMan bin assignment (PLAZA 5.0)

Genes assigned to this bin (1):
- GWHGASIY032697

MapMan bin: Secondary metabolism > terpenoids > methylerythritol phosphate (MEP) pathway > 2-C-methyl-D-erythritol 2,4-cyclodiphosphate synthase
Identifier: 9.1.2.6
Parent bin: Secondary metabolism > terpenoids > methylerythritol phosphate (MEP) pathway
